CMP-3-deoxy-D-manno-octulosonate biosynthesis in Candidatus Cloacimonas acidaminivorans str. Evry

Class: Nucleotide-sugar biosynthesis. Proteins placed by automatic annotation (unreviewed entries).

Sub-pathway: CMP-3-deoxy-D-manno-octulosonate from 3-deoxy-D-manno-octulosonate and CTP
Step 1 of 1: 3-deoxy-manno-octulosonate cytidylyltransferase (EC 2.7.7.38). Genes: kdsB (CLOAM1795, B0VJG9)
  3-deoxy-alpha-D-manno-oct-2-ulosonate + CTP = CMP-3-deoxy-beta-D-manno-octulosonate + diphosphate [RHEA:23448]
